MapMan bin: Vesicle trafficking > multi-pathway trafficking regulation > clathrin coated vesicle (CCV) machinery > AP-2 cargo adaptor complex > large subunit beta (AP1/2B)
Species: Oryza sativa Japonica Group
Database: MapMan bin assignment (MapMan store resource 541)
Identifier: 22.5.1.3.2
Parent bin: Vesicle trafficking > multi-pathway trafficking regulation > clathrin coated vesicle (CCV) machinery > AP-2 cargo adaptor complex

Genes assigned to this bin (1):
- LOC4332864 (beta-adaptin-like protein C)
